Organism: Ophiocordyceps camponoti-floridani. Proteins placed by automatic annotation (unreviewed entries).

Sub-pathway: L-kynurenine from L-tryptophan
Step 2 of 2: arylformamidase (EC 3.5.1.9). Genes: GQ602_004852 (A0A8H4Q4J0), GQ602_003180 (A0A8H4VE65)
  N-formyl-L-kynurenine + H2O = L-kynurenine + formate + H(+) [RHEA:13009]

Pathway: L-tryptophan degradation via kynurenine pathway (amino-acid degradation) in Ophiocordyceps camponoti-floridani.
